Organism: Buchnera aphidicola (Stegophylla sp.). Proteins placed by automatic annotation (unreviewed entries).

Sub-pathway: glycine from L-serine
Step 1 of 1: glycine hydroxymethyltransferase (EC 2.1.2.1). Genes: glyA (D9V79_00915, A0A4D6YIX4)
  (6R)-5,10-methylene-5,6,7,8-tetrahydrofolate + glycine + H2O = (6S)-5,6,7,8-tetrahydrofolate + L-serine [RHEA:15481]

Pathway: glycine biosynthesis (amino-acid biosynthesis) in Buchnera aphidicola (Stegophylla sp.).
